KBase model GCF_000025685.1: Alanine, aspartate and glutamate metabolism
Organism: Haloferax volcanii DS2
14 reactions and 18 genes.
The model file names no subsystems; reactions are grouped by the subsystem or pathway that their identifiers have in BiGG, VMH, KEGG or MetaCyc, so a group may be only a fragment of its pathway.

reaction | equation | compartment | EC | gene rule | PMID
L-Alanine:glyoxylate aminotransferase | L-Alanine + Glyoxalate <-> Pyruvate + Glycine | cytosol | 2.6.1.44 | HVO_RS17600 | -
L-Aspartic acid:oxygen oxidoreductase (deaminating) | H2O + O2 + L-Aspartate -> NH3 + H2O2 + Oxaloacetate | cytosol | 1.4.3.16, 1.4.3.2 | HVO_RS17160 | -
L-Aspartate:2-oxoglutarate aminotransferase | 2-Oxoglutarate + L-Aspartate <-> L-Glutamate + Oxaloacetate | cytosol | 2.6.1.1 | HVO_RS02575 and HVO_RS09360 and HVO_RS12410 and HVO_RS10790 | -
L-glutamine:D-fructose-6-phosphate isomerase (deaminating) | L-Glutamine + D-fructose-6-phosphate <-> L-Glutamate + D-Glucosamine phosphate | cytosol | 2.6.1.16 | glmS [HVO_RS04510] | -
L-Glutamate:NAD+ oxidoreductase (deaminating) | H2O + NAD + L-Glutamate <-> NADH + NH3 + 2-Oxoglutarate + H+ | cytosol | 1.4.1.2, 1.4.1.3, 1.4.1.4 | gdhB [HVO_RS01295] and gdhB [HVO_RS11705] | -
4-Aminobutanoate:2-oxoglutarate aminotransferase | 2-Oxoglutarate + GABA <-> L-Glutamate + 4-Oxobutanoate | cytosol | 2.6.1.19 | HVO_RS18580 | -
L-Glutamate:ammonia ligase (ADP-forming) | ATP + NH3 + L-Glutamate -> ADP + Phosphate + L-Glutamine + H+ | cytosol | 6.3.1.2 | glnA [HVO_RS05870] | -
L-aspartate:L-glutamine amido-ligase (AMP-forming) | H2O + ATP + L-Aspartate + L-Glutamine -> PPi + AMP + L-Glutamate + 2 H+ + L-Asparagine | cytosol | 6.3.5.4 | HVO_RS09735 | -
L-Glutamate:NADP+ oxidoreductase (deaminating) | H2O + NADP + L-Glutamate <-> NADPH + NH3 + 2-Oxoglutarate + H+ | cytosol | 1.4.1.3, 1.4.1.4 | gdhB [HVO_RS01295] and HVO_RS11715 and gdhB [HVO_RS11705] | -
L-Glutamate:NADP+ oxidoreductase (transaminating) | NADP + 2 L-Glutamate <-> NADPH + 2-Oxoglutarate + L-Glutamine + H+ | cytosol | 1.4.1.13 | gltB [HVO_RS08870] | -
L-Asparagine amidohydrolase | H2O + L-Asparagine -> NH3 + L-Aspartate | cytosol | 3.5.1.1, 3.5.1.38 | HVO_RS17205 and HVO_RS03205 | -
L-Citrulline:L-aspartate ligase (AMP-forming) | ATP + L-Aspartate + Citrulline <-> PPi + AMP + 2 H+ + L-Argininosuccinate | cytosol | 6.3.4.5 | HVO_RS04940 | -
2-(Nomega-L-arginino)succinate arginine-lyase (fumarate-forming) | L-Argininosuccinate <-> L-Arginine + Fumarate | cytosol | 4.3.2.1 | argH [HVO_RS04935] | -
Succinate-semialdehyde:NAD+ oxidoreductase | H2O + NAD + 4-Oxobutanoate -> NADH + Succinate + 2 H+ | cytosol | 1.2.1.16, 1.2.1.24 | HVO_RS00330 | -